Phosphatidylserine biosynthesis in Dicentrarchus labrax

Class: Phospholipid metabolism. Proteins placed by automatic annotation (unreviewed entries).

Member: L-serine-phosphatidylethanolamine phosphatidyltransferase (EC 2.7.8.29). Genes: ptdss1a (A0A8C4F6M8), ENSDLAG00005019423.2 (A0A8C4HJR6)
  a 1,2-diacyl-sn-glycero-3-phosphoethanolamine + L-serine = a 1,2-diacyl-sn-glycero-3-phospho-L-serine + ethanolamine [RHEA:27606]
Member: L-serine-phosphatidylethanolamine phosphatidyltransferase (EC 2.7.8.29). Genes: ptdss2 (A0A8C4IDX9)
  a 1,2-diacyl-sn-glycero-3-phosphoethanolamine + L-serine = a 1,2-diacyl-sn-glycero-3-phospho-L-serine + ethanolamine [RHEA:27606]
  1-hexadecanoyl-2-(9Z-octadecenoyl)-sn-glycero-3-phosphoethanolamine + L-serine = 1-hexadecanoyl-2-(9Z-octadecenoyl)-sn-glycero-3-phospho-L-serine + ethanolamine [RHEA:41484]
  1-(1Z-octadecenyl)-2-(9Z-octadecenoyl)-sn-glycero-3-phosphoethanolamine + L-serine = 1-(1Z-octadecenyl)-2-(9Z-octadecenoyl)-sn-glycero-3-phospho-L-serine + ethanolamine [RHEA:41600]
  1-octadecanoyl-2-(5Z,8Z,11Z,14Z)-eicosatetraenoyl-sn-glycero-3-phosphoethanolamine + L-serine = 1-octadecanoyl-2-(5Z,8Z,11Z,14Z)-eicosatetraenoyl-sn-glycero-3-phosphoserine + ethanolamine [RHEA:41500]
  1-octadecanoyl-2-(9Z-octadecenoyl)-sn-glycero-3-phosphoethanolamine + L-serine = 1-octadecanoyl-2-(9Z-octadecenoyl)-sn-glycero-3-phospho-L-serine + ethanolamine [RHEA:40795]
  1-hexadecanoyl-2-(4Z,7Z,10Z,13Z,16Z,19Z-docosahexaenoyl)-sn-glycero-3-phosphoethanolamine + L-serine = 1-hexadecanoyl-2-(4Z,7Z,10Z,13Z,16Z,19Z-docosahexaenoyl)-sn-glycero-3-phosphoserine + ethanolamine [RHEA:41488]
  1-(1Z-octadecenyl)-2-(4Z,7Z,10Z,13Z,16Z,19Z-docosahexaenoyl)-sn-glycero-3-phosphoethanolamine + L-serine = 1-(1Z-octadecenyl)-2-(4Z,7Z,10Z,13Z,16Z,19Z-docosahexaenoyl)-sn-glycero-3-phospho-L-serine + ethanolamine [RHEA:41496]
  1-octadecanoyl-2-(4Z,7Z,10Z,13Z,16Z,19Z-docosahexaenoyl)-sn-glycero-3-phosphoethanolamine + L-serine = 1-octadecanoyl-2-(4Z,7Z,10Z,13Z,16Z,19Z-docosahexaenoyl)-sn-glycero-3-phosphoserine + ethanolamine [RHEA:41492]
  1-(1Z-octadecenyl)-2-(5Z,8Z,11Z,14Z- eicosatetraenoyl)-sn-glycero-3-phosphoethanolamine + L-serine = 1-(1Z-octadecenyl)-2-(5Z,8Z,11Z,14Z-eicosatetraenoyl)-sn-glycero-3-phospho-L-serine + ethanolamine [RHEA:41604]
Member: L-serine-phosphatidylethanolamine phosphatidyltransferase (EC 2.7.8.29). Genes: ptdss2 (A0A8C4IFV2)
  a 1,2-diacyl-sn-glycero-3-phosphoethanolamine + L-serine = a 1,2-diacyl-sn-glycero-3-phospho-L-serine + ethanolamine [RHEA:27606]
  1-hexadecanoyl-2-(4Z,7Z,10Z,13Z,16Z,19Z-docosahexaenoyl)-sn-glycero-3-phosphoethanolamine + L-serine = 1-hexadecanoyl-2-(4Z,7Z,10Z,13Z,16Z,19Z-docosahexaenoyl)-sn-glycero-3-phosphoserine + ethanolamine [RHEA:41488]
  1-octadecanoyl-2-(4Z,7Z,10Z,13Z,16Z,19Z-docosahexaenoyl)-sn-glycero-3-phosphoethanolamine + L-serine = 1-octadecanoyl-2-(4Z,7Z,10Z,13Z,16Z,19Z-docosahexaenoyl)-sn-glycero-3-phosphoserine + ethanolamine [RHEA:41492]
  1-(1Z-octadecenyl)-2-(5Z,8Z,11Z,14Z- eicosatetraenoyl)-sn-glycero-3-phosphoethanolamine + L-serine = 1-(1Z-octadecenyl)-2-(5Z,8Z,11Z,14Z-eicosatetraenoyl)-sn-glycero-3-phospho-L-serine + ethanolamine [RHEA:41604]
  1-octadecanoyl-2-(5Z,8Z,11Z,14Z)-eicosatetraenoyl-sn-glycero-3-phosphoethanolamine + L-serine = 1-octadecanoyl-2-(5Z,8Z,11Z,14Z)-eicosatetraenoyl-sn-glycero-3-phosphoserine + ethanolamine [RHEA:41500]
  1-(1Z-octadecenyl)-2-(9Z-octadecenoyl)-sn-glycero-3-phosphoethanolamine + L-serine = 1-(1Z-octadecenyl)-2-(9Z-octadecenoyl)-sn-glycero-3-phospho-L-serine + ethanolamine [RHEA:41600]
  1-(1Z-octadecenyl)-2-(4Z,7Z,10Z,13Z,16Z,19Z-docosahexaenoyl)-sn-glycero-3-phosphoethanolamine + L-serine = 1-(1Z-octadecenyl)-2-(4Z,7Z,10Z,13Z,16Z,19Z-docosahexaenoyl)-sn-glycero-3-phospho-L-serine + ethanolamine [RHEA:41496]
  1-octadecanoyl-2-(9Z-octadecenoyl)-sn-glycero-3-phosphoethanolamine + L-serine = 1-octadecanoyl-2-(9Z-octadecenoyl)-sn-glycero-3-phospho-L-serine + ethanolamine [RHEA:40795]
  1-hexadecanoyl-2-(9Z-octadecenoyl)-sn-glycero-3-phosphoethanolamine + L-serine = 1-hexadecanoyl-2-(9Z-octadecenoyl)-sn-glycero-3-phospho-L-serine + ethanolamine [RHEA:41484]
Member: L-serine-phosphatidylethanolamine phosphatidyltransferase (EC 2.7.8.29). Genes: ptdss2 (A0A8C4IFW9)
  a 1,2-diacyl-sn-glycero-3-phosphoethanolamine + L-serine = a 1,2-diacyl-sn-glycero-3-phospho-L-serine + ethanolamine [RHEA:27606]
  1-hexadecanoyl-2-(4Z,7Z,10Z,13Z,16Z,19Z-docosahexaenoyl)-sn-glycero-3-phosphoethanolamine + L-serine = 1-hexadecanoyl-2-(4Z,7Z,10Z,13Z,16Z,19Z-docosahexaenoyl)-sn-glycero-3-phosphoserine + ethanolamine [RHEA:41488]
  1-(1Z-octadecenyl)-2-(4Z,7Z,10Z,13Z,16Z,19Z-docosahexaenoyl)-sn-glycero-3-phosphoethanolamine + L-serine = 1-(1Z-octadecenyl)-2-(4Z,7Z,10Z,13Z,16Z,19Z-docosahexaenoyl)-sn-glycero-3-phospho-L-serine + ethanolamine [RHEA:41496]
  1-octadecanoyl-2-(9Z-octadecenoyl)-sn-glycero-3-phosphoethanolamine + L-serine = 1-octadecanoyl-2-(9Z-octadecenoyl)-sn-glycero-3-phospho-L-serine + ethanolamine [RHEA:40795]
  1-(1Z-octadecenyl)-2-(9Z-octadecenoyl)-sn-glycero-3-phosphoethanolamine + L-serine = 1-(1Z-octadecenyl)-2-(9Z-octadecenoyl)-sn-glycero-3-phospho-L-serine + ethanolamine [RHEA:41600]
  1-(1Z-octadecenyl)-2-(5Z,8Z,11Z,14Z- eicosatetraenoyl)-sn-glycero-3-phosphoethanolamine + L-serine = 1-(1Z-octadecenyl)-2-(5Z,8Z,11Z,14Z-eicosatetraenoyl)-sn-glycero-3-phospho-L-serine + ethanolamine [RHEA:41604]
  1-hexadecanoyl-2-(9Z-octadecenoyl)-sn-glycero-3-phosphoethanolamine + L-serine = 1-hexadecanoyl-2-(9Z-octadecenoyl)-sn-glycero-3-phospho-L-serine + ethanolamine [RHEA:41484]
  1-octadecanoyl-2-(4Z,7Z,10Z,13Z,16Z,19Z-docosahexaenoyl)-sn-glycero-3-phosphoethanolamine + L-serine = 1-octadecanoyl-2-(4Z,7Z,10Z,13Z,16Z,19Z-docosahexaenoyl)-sn-glycero-3-phosphoserine + ethanolamine [RHEA:41492]
  1-octadecanoyl-2-(5Z,8Z,11Z,14Z)-eicosatetraenoyl-sn-glycero-3-phosphoethanolamine + L-serine = 1-octadecanoyl-2-(5Z,8Z,11Z,14Z)-eicosatetraenoyl-sn-glycero-3-phosphoserine + ethanolamine [RHEA:41500]
Member: L-serine-phosphatidylethanolamine phosphatidyltransferase (EC 2.7.8.29). Genes: ptdss2 (A0A8C4IC44)
  a 1,2-diacyl-sn-glycero-3-phosphoethanolamine + L-serine = a 1,2-diacyl-sn-glycero-3-phospho-L-serine + ethanolamine [RHEA:27606]
  1-(1Z-octadecenyl)-2-(4Z,7Z,10Z,13Z,16Z,19Z-docosahexaenoyl)-sn-glycero-3-phosphoethanolamine + L-serine = 1-(1Z-octadecenyl)-2-(4Z,7Z,10Z,13Z,16Z,19Z-docosahexaenoyl)-sn-glycero-3-phospho-L-serine + ethanolamine [RHEA:41496]
  1-octadecanoyl-2-(5Z,8Z,11Z,14Z)-eicosatetraenoyl-sn-glycero-3-phosphoethanolamine + L-serine = 1-octadecanoyl-2-(5Z,8Z,11Z,14Z)-eicosatetraenoyl-sn-glycero-3-phosphoserine + ethanolamine [RHEA:41500]
  1-hexadecanoyl-2-(9Z-octadecenoyl)-sn-glycero-3-phosphoethanolamine + L-serine = 1-hexadecanoyl-2-(9Z-octadecenoyl)-sn-glycero-3-phospho-L-serine + ethanolamine [RHEA:41484]
  1-(1Z-octadecenyl)-2-(9Z-octadecenoyl)-sn-glycero-3-phosphoethanolamine + L-serine = 1-(1Z-octadecenyl)-2-(9Z-octadecenoyl)-sn-glycero-3-phospho-L-serine + ethanolamine [RHEA:41600]
  1-octadecanoyl-2-(9Z-octadecenoyl)-sn-glycero-3-phosphoethanolamine + L-serine = 1-octadecanoyl-2-(9Z-octadecenoyl)-sn-glycero-3-phospho-L-serine + ethanolamine [RHEA:40795]
  1-(1Z-octadecenyl)-2-(5Z,8Z,11Z,14Z- eicosatetraenoyl)-sn-glycero-3-phosphoethanolamine + L-serine = 1-(1Z-octadecenyl)-2-(5Z,8Z,11Z,14Z-eicosatetraenoyl)-sn-glycero-3-phospho-L-serine + ethanolamine [RHEA:41604]
  1-octadecanoyl-2-(4Z,7Z,10Z,13Z,16Z,19Z-docosahexaenoyl)-sn-glycero-3-phosphoethanolamine + L-serine = 1-octadecanoyl-2-(4Z,7Z,10Z,13Z,16Z,19Z-docosahexaenoyl)-sn-glycero-3-phosphoserine + ethanolamine [RHEA:41492]
  1-hexadecanoyl-2-(4Z,7Z,10Z,13Z,16Z,19Z-docosahexaenoyl)-sn-glycero-3-phosphoethanolamine + L-serine = 1-hexadecanoyl-2-(4Z,7Z,10Z,13Z,16Z,19Z-docosahexaenoyl)-sn-glycero-3-phosphoserine + ethanolamine [RHEA:41488]
Member: L-serine-phosphatidylethanolamine phosphatidyltransferase (EC 2.7.8.29). Genes: ptdss2 (A0A8C4IFT7)
  a 1,2-diacyl-sn-glycero-3-phosphoethanolamine + L-serine = a 1,2-diacyl-sn-glycero-3-phospho-L-serine + ethanolamine [RHEA:27606]
  1-(1Z-octadecenyl)-2-(9Z-octadecenoyl)-sn-glycero-3-phosphoethanolamine + L-serine = 1-(1Z-octadecenyl)-2-(9Z-octadecenoyl)-sn-glycero-3-phospho-L-serine + ethanolamine [RHEA:41600]
  1-hexadecanoyl-2-(9Z-octadecenoyl)-sn-glycero-3-phosphoethanolamine + L-serine = 1-hexadecanoyl-2-(9Z-octadecenoyl)-sn-glycero-3-phospho-L-serine + ethanolamine [RHEA:41484]
  1-octadecanoyl-2-(5Z,8Z,11Z,14Z)-eicosatetraenoyl-sn-glycero-3-phosphoethanolamine + L-serine = 1-octadecanoyl-2-(5Z,8Z,11Z,14Z)-eicosatetraenoyl-sn-glycero-3-phosphoserine + ethanolamine [RHEA:41500]
  1-octadecanoyl-2-(9Z-octadecenoyl)-sn-glycero-3-phosphoethanolamine + L-serine = 1-octadecanoyl-2-(9Z-octadecenoyl)-sn-glycero-3-phospho-L-serine + ethanolamine [RHEA:40795]
  1-(1Z-octadecenyl)-2-(4Z,7Z,10Z,13Z,16Z,19Z-docosahexaenoyl)-sn-glycero-3-phosphoethanolamine + L-serine = 1-(1Z-octadecenyl)-2-(4Z,7Z,10Z,13Z,16Z,19Z-docosahexaenoyl)-sn-glycero-3-phospho-L-serine + ethanolamine [RHEA:41496]
  1-hexadecanoyl-2-(4Z,7Z,10Z,13Z,16Z,19Z-docosahexaenoyl)-sn-glycero-3-phosphoethanolamine + L-serine = 1-hexadecanoyl-2-(4Z,7Z,10Z,13Z,16Z,19Z-docosahexaenoyl)-sn-glycero-3-phosphoserine + ethanolamine [RHEA:41488]
  1-octadecanoyl-2-(4Z,7Z,10Z,13Z,16Z,19Z-docosahexaenoyl)-sn-glycero-3-phosphoethanolamine + L-serine = 1-octadecanoyl-2-(4Z,7Z,10Z,13Z,16Z,19Z-docosahexaenoyl)-sn-glycero-3-phosphoserine + ethanolamine [RHEA:41492]
  1-(1Z-octadecenyl)-2-(5Z,8Z,11Z,14Z- eicosatetraenoyl)-sn-glycero-3-phosphoethanolamine + L-serine = 1-(1Z-octadecenyl)-2-(5Z,8Z,11Z,14Z-eicosatetraenoyl)-sn-glycero-3-phospho-L-serine + ethanolamine [RHEA:41604]
Member: L-serine-phosphatidylethanolamine phosphatidyltransferase (EC 2.7.8.29). Genes: ptdss2 (A0A8C4IE01)
  a 1,2-diacyl-sn-glycero-3-phosphoethanolamine + L-serine = a 1,2-diacyl-sn-glycero-3-phospho-L-serine + ethanolamine [RHEA:27606]
  1-(1Z-octadecenyl)-2-(5Z,8Z,11Z,14Z- eicosatetraenoyl)-sn-glycero-3-phosphoethanolamine + L-serine = 1-(1Z-octadecenyl)-2-(5Z,8Z,11Z,14Z-eicosatetraenoyl)-sn-glycero-3-phospho-L-serine + ethanolamine [RHEA:41604]
  1-(1Z-octadecenyl)-2-(4Z,7Z,10Z,13Z,16Z,19Z-docosahexaenoyl)-sn-glycero-3-phosphoethanolamine + L-serine = 1-(1Z-octadecenyl)-2-(4Z,7Z,10Z,13Z,16Z,19Z-docosahexaenoyl)-sn-glycero-3-phospho-L-serine + ethanolamine [RHEA:41496]
  1-hexadecanoyl-2-(4Z,7Z,10Z,13Z,16Z,19Z-docosahexaenoyl)-sn-glycero-3-phosphoethanolamine + L-serine = 1-hexadecanoyl-2-(4Z,7Z,10Z,13Z,16Z,19Z-docosahexaenoyl)-sn-glycero-3-phosphoserine + ethanolamine [RHEA:41488]
  1-octadecanoyl-2-(4Z,7Z,10Z,13Z,16Z,19Z-docosahexaenoyl)-sn-glycero-3-phosphoethanolamine + L-serine = 1-octadecanoyl-2-(4Z,7Z,10Z,13Z,16Z,19Z-docosahexaenoyl)-sn-glycero-3-phosphoserine + ethanolamine [RHEA:41492]
  1-octadecanoyl-2-(9Z-octadecenoyl)-sn-glycero-3-phosphoethanolamine + L-serine = 1-octadecanoyl-2-(9Z-octadecenoyl)-sn-glycero-3-phospho-L-serine + ethanolamine [RHEA:40795]
  1-hexadecanoyl-2-(9Z-octadecenoyl)-sn-glycero-3-phosphoethanolamine + L-serine = 1-hexadecanoyl-2-(9Z-octadecenoyl)-sn-glycero-3-phospho-L-serine + ethanolamine [RHEA:41484]
  1-(1Z-octadecenyl)-2-(9Z-octadecenoyl)-sn-glycero-3-phosphoethanolamine + L-serine = 1-(1Z-octadecenyl)-2-(9Z-octadecenoyl)-sn-glycero-3-phospho-L-serine + ethanolamine [RHEA:41600]
  1-octadecanoyl-2-(5Z,8Z,11Z,14Z)-eicosatetraenoyl-sn-glycero-3-phosphoethanolamine + L-serine = 1-octadecanoyl-2-(5Z,8Z,11Z,14Z)-eicosatetraenoyl-sn-glycero-3-phosphoserine + ethanolamine [RHEA:41500]
